# Biosynthesis of enediyne antibiotics - Paenibacillus konkukensis
KEGG pathway pkp01059
Organism: Paenibacillus konkukensis (Prokaryotes > Bacteria > Bacilli > Paenibacillus)
Projected from a reference pathway through KEGG orthologs, so not all of it need apply to this organism.
Class: Metabolism > Metabolism of terpenoids and polyketides

[Genes]
* dhmA (SK3146_02647): Haloalkane dehalogenase [K21159]
